Secondary metabolism > terpenoids > methylerythritol phosphate (MEP) pathway > 1-deoxy-d-xylulose 5-phosphate import
Aquilegia oxysepala, MapMan bin assignment (PLAZA 5.0)

Identifier: 9.1.2.1
Parent bin: Secondary metabolism > terpenoids > methylerythritol phosphate (MEP) pathway
Child terms with annotated genes: Secondary metabolism > terpenoids > methylerythritol phosphate (MEP) pathway > 1-deoxy-d-xylulose 5-phosphate import > D-xylulose kinase (1)

Secondary metabolism > terpenoids > methylerythritol phosphate (MEP) pathway > 1-deoxy-d-xylulose 5-phosphate import > D-xylulose kinase (1):
Aqoxy5G02659
